Organism: Pollutimonas thiosulfatoxidans. Proteins placed by automatic annotation (unreviewed entries).

Sub-pathway: D-glycero-alpha-D-manno-heptose 7-phosphate and D-glycero-beta-D-manno-heptose 7-phosphate from sedoheptulose 7-phosphate
Step 1 of 1: D-sedoheptulose-7-phosphate isomerase (EC 5.3.1.28). Genes: gmhA (CKA81_15900, A0A410GFW3)
  2 D-sedoheptulose 7-phosphate = D-glycero-alpha-D-manno-heptose 7-phosphate + D-glycero-beta-D-manno-heptose 7-phosphate [RHEA:27489]

Pathway: D-glycero-D-manno-heptose 7-phosphate biosynthesis (carbohydrate biosynthesis) in Pollutimonas thiosulfatoxidans.
